Organism: Mastacembelus armatus. Proteins placed by automatic annotation (unreviewed entries).

Sub-pathway: IMP from AMP
Step 1 of 1: AMP deaminase (EC 3.5.4.6). Genes: ENSMAMG00000008994.2 (A0A3Q3LY35), ENSMAMG00000022946.2 (A0A3Q3N2F2), ENSMAMG00000023925.2 (A0A3Q3N6W7), ENSMAMG00000021757.2 (A0A3Q3N9R3), ENSMAMG00000010379.2 (A0A3Q3S196)
  AMP + H2O + H(+) = IMP + NH4(+) [RHEA:14777]

Sub-pathway: IMP from hypoxanthine
Step 1 of 1: hypoxanthine phosphoribosyltransferase (EC 2.4.2.8). Genes: ENSMAMG00000011604.2 (A0A3Q3M3B6), ENSMAMG00000012916.2 (A0A3Q3M902)
  IMP + diphosphate = hypoxanthine + 5-phospho-alpha-D-ribose 1-diphosphate [RHEA:17973]
Step 1 of 1: hypoxanthine phosphoribosyltransferase (EC 2.4.2.8). Genes: ENSMAMG00000015810.2 (A0A3Q3MEC2)
  IMP + diphosphate = hypoxanthine + 5-phospho-alpha-D-ribose 1-diphosphate [RHEA:17973]
  GMP + diphosphate = guanine + 5-phospho-alpha-D-ribose 1-diphosphate [RHEA:25424]
Step 1 of 1: hypoxanthine phosphoribosyltransferase (EC 2.4.2.8). Genes: ENSMAMG00000006848.2 (A0A3Q3LA00), ENSMAMG00000015810.2 (A0A7N8WTZ3)
  GMP + diphosphate = guanine + 5-phospho-alpha-D-ribose 1-diphosphate [RHEA:25424]
  IMP + diphosphate = hypoxanthine + 5-phospho-alpha-D-ribose 1-diphosphate [RHEA:17973]

Not placed at a step:
Other members. Genes: ENSMAMG00000010379.2 (A0A7N8X7A1)

Pathway: IMP biosynthesis via salvage pathway (purine metabolism) in Mastacembelus armatus.
